Protein neddylation in Claviceps purpurea 20.1

Class: Protein modification. Proteins placed by automatic annotation (unreviewed entries).

Other members. Genes: CPUR_00449 (M1VU14), CPUR_07287 (M1WF52)
